One subsystem of EMBL GEMs Viridibacillus arvi DSM 16317, a genome-scale metabolic model of Viridibacillus arvi DSM 16317: 10 reactions and 11 genes.
The model file names no subsystems; reactions are grouped by the subsystem or pathway that their identifiers have in BiGG, VMH, KEGG or MetaCyc, so a group may be only a fragment of its pathway.

1. Histidinol-phosphatase, EC 3.1.3.15
   H2O + L-Histidinol phosphate => L-Histidinol + Phosphate  (cytosol)
   Genes: hisJ

2. Histidinol dehydrogenase, EC 1.1.1.23
   H2O + L-Histidinol + 2 NAD+ => 3 H+ + L-Histidine + 2 NADH  (cytosol)
   Genes: hisD

3. Histidase r, EC 4.3.1.3
   L-Histidine => Ammonium + Urocanate  (cytosol)
   Genes: hutH

4. Urocanase, EC 4.2.1.49
   H2O + Urocanate => 4-Imidazolone-5-propanoate  (cytosol)
   Genes: hutU

5. Imidazolonepropionase, EC 3.5.2.7
   H2O + 4-Imidazolone-5-propanoate => H+ + N-Formimidoyl-L-glutamate  (cytosol)
   Genes: hutI or AMD00_RS11025

6. Formimidoylglutamase, EC 3.5.3.8
   H+ + H2O + N-Formimidoyl-L-glutamate => L-Glutamate + Formamide  (cytosol)
   Genes: hutG

7. 1-(5-phosphoribosyl)-5-[(5-phosphoribosylamino)methylideneamino)imidazole-4-carboxamide isomerase, EC 5.3.1.16
   1-(5-Phosphoribosyl)-5-[(5-phosphoribosylamino)methylideneamino]imidazole-4-carboxamide <=> 5-[(5-phospho-1-deoxyribulos-1-ylamino)methylideneamino]-1-(5-phosphoribosyl)imidazole-4-carboxamide  (cytosol)
   Genes: hisA

8. Phosphoribosylpyrophosphate synthetase, EC 2.7.6.1
   ATP + Alpha-D-Ribose 5-phosphate <=> AMP + H+ + 5-Phospho-alpha-D-ribose 1-diphosphate  (cytosol)
   Genes: AMD00_RS17620

9. ATP phosphoribosyltransferase, EC 2.4.2.17
   ATP + 5-Phospho-alpha-D-ribose 1-diphosphate => Diphosphate + 1-(5-Phosphoribosyl)-ATP  (cytosol)
   Genes: hisG

10. Phosphoribosyl-ATP pyrophosphatase, EC 3.6.1.31
   H2O + 1-(5-Phosphoribosyl)-ATP => H+ + Diphosphate + 1-(5-Phosphoribosyl)-AMP  (cytosol)
   Genes: hisIE

Genes: hisG, hutG, hutH, hisD, hisJ, hutI, AMD00_RS11025, hisIE, hisA, AMD00_RS17620, hutU

Subsystem: Histidine metabolism